MapMan bin: Cell cycle organisation > DNA replication > endoreduplication > somatic DNA topoisomerase VI complex > subunit TOP6A
Species: Trifolium pratense
Database: MapMan bin assignment (PLAZA 5.0)
Identifier: 13.2.6.1.1
Parent bin: Cell cycle organisation > DNA replication > endoreduplication > somatic DNA topoisomerase VI complex

Genes assigned to this bin (1):
- TPR.G35661
